Ubiquitin mediated proteolysis - Tetrahymena thermophila
KEGG pathway tet04120
Organism: Tetrahymena thermophila (Eukaryotes > Protists > Alveolates > Ciliates)
The steps and any description are KEGG's general ones. This genome's genes are matched to them by orthology.
Class: Genetic Information Processing > Folding, sorting and degradation

[Genes]
TTHERM_000346489: polyubiquitin [K08770]
TTHERM_000648677: polyubiquitin [K08770]
TTHERM_00077240: polyubiquitin [K08770]
TTHERM_00346480: ubiquitin family protein [K08770]
TTHERM_00346490: polyubiquitin [K08770]
TTHERM_00346500: polyubiquitin [K08770]
TTHERM_00346510: polyubiquitin [K08770]
TTHERM_00346520: polyubiquitin [K08770]
TTHERM_00346530: polyubiquitin [K08770]
TTHERM_00346540: polyubiquitin [K08770]
TTHERM_00346550: polyubiquitin [K08770]
TTHERM_00346560: polyubiquitin [K08770]
TTHERM_00346570: polyubiquitin [K08770]
TTHERM_00802330: polyubiquitin [K08770]
TTHERM_000113179: ubiquitin-like Rad60 SUMO-like protein [K02927]
TTHERM_00339620: ubiquitin/ribosomal fusion protein, putative [K02927]
TTHERM_00686150: ubiquitin-40S ribosomal protein S27a [K02977]
TTHERM_00125358: ubiquitin-activating enzyme E1, putative [K03178; EC 6.2.1.45]
TTHERM_00241900: ubiquitin-activating enzyme E1 [K03178; EC 6.2.1.45]
TTHERM_00311940: ubiquitin-activating enzyme E1, putative [K03178; EC 6.2.1.45]
TTHERM_00450930: ubiquitin-activating enzyme E1, putative [K03178; EC 6.2.1.45]
TTHERM_00997780: ubiquitin-activating enzyme E1 [K03178; EC 6.2.1.45]
TTHERM_00519760: ThiF family protein [K10684; EC 6.2.1.45]
TTHERM_00092840: ubiquitin-activating enzyme E1 [K10685; EC 6.2.1.45]
TTHERM_00391590: ubiquitin-activating enzyme E1 [K10685; EC 6.2.1.45]
TTHERM_00185350: ubiquitin-activating enzyme E1, protein [K10686; EC 6.2.1.64]
TTHERM_00550720: ubiquitin-conjugating enzyme [K10573; EC 2.3.2.23]
TTHERM_00531900: ubiquitin-conjugating enzyme [K06689; EC 2.3.2.23]
TTHERM_00628690: ubiquitin-conjugating enzyme [K06689; EC 2.3.2.23]
TTHERM_00419810: ubiquitin-conjugating enzyme [K10575; EC 2.3.2.23]
TTHERM_00658970: ubiquitin-conjugating enzyme [K10576; EC 2.3.2.23]
TTHERM_00347960: ubiquitin-conjugating enzyme [K10577]
TTHERM_00522720: ubiquitin-conjugating enzyme [K10577]
TTHERM_01053020: ubiquitin-conjugating enzyme [K10577]
TTHERM_00931940: ubiquitin-conjugating enzyme [K04554; EC 2.3.2.23]
TTHERM_00538810: ubiquitin-conjugating enzyme [K04649; EC 2.3.2.23]
TTHERM_00532840: ubiquitin-conjugating enzyme [K10579; EC 2.3.2.34]
TTHERM_00571820: ubiquitin-conjugating enzyme [K10579; EC 2.3.2.34]
TTHERM_01123950: ubiquitin-conjugating enzyme [K10580; EC 2.3.2.23]
TTHERM_00547960: ubiquitin-conjugating enzyme [K10583; EC 2.3.2.23]
TTHERM_00285290: ubiquitin-conjugating enzyme E2 [K10688; EC 2.3.2.23, 2.3.2.25]
TTHERM_00158320: ubiquitin elongating factor core protein [K10597; EC 2.3.2.27]
TTHERM_00069368: U-box protein [K09561; EC 2.3.2.27]
TTHERM_00770780: U-box protein [K09561; EC 2.3.2.27]
TTHERM_01002790: U-box protein [K09561; EC 2.3.2.27]
TTHERM_01055610: U-box protein [K09561; EC 2.3.2.27]
TTHERM_00772040: peptidyl-prolyl cis-trans isomerase, cyclophilin-type protein [K10598; EC 5.2.1.8]
TTHERM_00161050: Pre-mRNA-processing factor, putative [K10599; EC 2.3.2.27]
TTHERM_00672290: glutathione S-transferase, amine-terminal domain protein [K10601; EC 2.3.2.27]
TTHERM_00476630: B-box zinc finger protein [K10608; EC 2.3.2.27]
TTHERM_00313710: anaphase-promoting complex subunit 11 RING-H2 finger protein [K03868; EC 2.3.2.32]
TTHERM_00426320: SCF ubiquitin ligase complex protein [K03094]
TTHERM_00469400: Skp1 family, dimerization domain protein [K03094]
TTHERM_01013330: S-phase kinase-associated protein 1A [K03094]
TTHERM_00089220: cullin family protein [K03869]
TTHERM_00131200: cullin family protein [K03869]
TTHERM_00790540: cullin-4B protein [K10609]
TTHERM_00197810: CPSF A subunit region protein [K10610]
TTHERM_00522770: anaphase-promoting complex subunit 11 RING-H2 finger protein [K03358]
TTHERM_00825120: cullin family protein [K03349]
TTHERM_00248420: WD domain, G-beta repeat protein [K03363]
TTHERM_00106870: anaphase-promoting complex protein [K03364]
TTHERM_00193430: WD-repeat cell cycle regulatory protein [K03364]
TTHERM_00242270: cell cycle switch protein CCS52A [K03364]
TTHERM_00441940: anaphase-promoting complex protein [K03364]
TTHERM_00526610: eukaryotic translation initiation factor eIF2A [K03364]
TTHERM_00825380: WD regulatory protein, putative [K03364]
TTHERM_01005120: anaphase-promoting complex protein [K03364]
TTHERM_01014470: cell cycle switch protein CCS52A [K03364]
TTHERM_00824040: hypothetical protein [K03348]
TTHERM_00691880: tetratricopeptide repeat protein [K03350]
TTHERM_000058799: anaphase-promoting complex subunit 5 [K03352]
TTHERM_00327340: tetratricopeptide repeat protein [K03353]
TTHERM_00736470: anaphase promoting complex subunit 8/cdc23 [K03355]
TTHERM_00526690: anaphase-promoting complex, subunit 10 [K03357]
